# Fatty Acid Biosynthesis (PW451412)

Organism: Delftia acidovorans SPH-1
Category: Metabolic
Propagated by homology from PW000900

## Description
The fatty acid biosynthesis starts from acetyl-CoA reacting either with a holo-[acp] through a 3-oxoacyl-[acp] synthase 3 resulting in an acetyl-[acp] or react with hydrogen carbonate through an ATP driven acetyl-CoA carboxylase resulting in a malonyl-CoA. Malonyl-CoA reacts with a holo-acp] through a malonyl-CoA-ACP transacylase resulting in a malonyl-[acp]. This compound can react with a KASI protein resulting in an acetyl-[acp]. A malonyl-[acp] can also react with an acetyl-[acp] through KASI and KASII or with acetyl-CoA through a beta-ketoacyl-ACP synthase to produce an acetoacetyl-[acp]. An acetoacetyl-[acp] is also known as a 3-oxoacyl-[acp]. A 3-oxoacyl-[acp] is reduced through a NDPH mediated 3-oxoacyl-[acp] reductase resulting in a (3R)-3-hydroxyacyl-[acp] (R3 hydroxydecanoyl-[acp]) which can either join the fatty acid metabolism, be dehydrated by an 3R-hydroxymyristoyl-[acp] dehydratase to produce a trans-2-enoyl-[acp] or be dehydrated by a hydroxydecanoyl-[acp] to produce a trans-delta2 decenoyl-[acp]. Trans-2-enoyl-[acp] is reduced by a NADH driven enoyl-[acp] reductase resulting in a 2,3,4-saturated fatty acyl-[acp]. This product then reacts with malonyl-[acp] through KASI and KASII resulting in a holo-acyl carrier protein and a 3- oxoacyl-[acp]. Trans-delta2 decenoyl-[acp] reacts with a 3-hydroxydecanoyl-[acp] dehydrase producing a cis-delta 3-decenoyl-ACP. This product then reacts with KASI to produce a 3-oxo-cis-delta5-dodecenoyl-[acp], which in turn is reduced by a NADPH driven 3-oxoacyl-[acp] resulting in a 3R-hydroxy cis delta5-dodecenoyl-acp. This product is dehydrated by a (3R)-hydroxymyristoyl-[acp] dehydratase resulting in a trans-delta 3- cis-delta 5-dodecenoyl-[acp] which in turn is reduced by a NADH driven enoyl-[acp] reductase resulting in a cis-delta5-dodecenoyl-acp which becomes a metabolite of fatty acid metabolism

## Compounds and other labels in the diagram
(3R)-3-Hydroxyacyl-[acyl-carrier protein] ; 2,3,4-saturated fatty acyl-[acp] ; 3-oxo-cis-Δ5-dodecenoyl-[acp] ; 3-Oxoacyl-[acyl-carrier protein]; a (3R)-hydroxy cis Δ5-dodecenoyl-[acp]; acetoacetyl-[acp]; Acetyl-CoA; a holo-[acyl-carrier protein]; a malonyl-[acp]; an (R)-3-hydroxydecanoyl-[acp] ; an acetyl-[acp]; a trans-Δ2-decenoyl-[acp] ; cis-Δ3-decenoyl-ACP; cis-Δ5-dodecenoyl-[acp] ; Fatty acid; Malonyl-CoA; NADH; NAD  H+; NADP; NADPH; trans-2-enoyl-[acyl-carrier protein]; trans-Δ3-cis-Δ5-dodecenoyl-[acp]